Organism: Secale cereale
Source: MapMan bin assignment (PLAZA 5.0)

Genes assigned to this bin (10):
GWHGASIY009069 GWHGASIY020229 GWHGASIY020442 GWHGASIY021461 GWHGASIY023892 GWHGASIY025873 GWHGASIY028206 GWHGASIY031583 GWHGASIY037404 GWHGASIY043623

MapMan bin: Phytohormone action > jasmonic acid > biosynthesis > 13-lipoxygenase (LOX)
Identifier: 11.7.1.2
Parent bin: Phytohormone action > jasmonic acid > biosynthesis
